Organism: Pisum sativum
Source: MapMan bin assignment (PLAZA 5.0)

Genes assigned to this bin (1):
- Psat2g186960

MapMan bin: RNA processing > RNA modification > acetylation > adaptor protein
Identifier: 16.5.9.2
Parent bin: RNA processing > RNA modification > acetylation
